L-cysteine biosynthesis in Anoxybacillus mongoliensis

Class: Amino-acid biosynthesis. Proteins placed by automatic annotation (unreviewed entries).

Sub-pathway: L-cysteine from L-serine
Step 1 of 2: serine O-acetyltransferase (EC 2.3.1.30). Genes: HNR43_002524 (A0A7W8JJ15)
  L-serine + acetyl-CoA = O-acetyl-L-serine + CoA [RHEA:24560]
Step 2 of 2: cysteine synthase (EC 2.5.1.47). Genes: HNR43_002593 (A0A7W8JGC4), HNR43_002074 (A0A7W8JI39)
  O-acetyl-L-serine + hydrogen sulfide = L-cysteine + acetate [RHEA:14829]
